2-carboxy-1,4-naphthoquinol biosynthesis

Organism: Prunus avium
Source: SweetcherryCyc enzyme list, placed on PMN pathways by enzyme name (computationally predicted pathway/genome database)

Steps:
1. chorismate => isochorismate (EC 5.4.4.2; ISOCHORSYN-RXN)
   enzyme: isochorismate synthase, encoded by PAV_SC0000259.1_G180.1.MK, PAV_CO4046415.1_G010.1.BR
2. H+ + isochorismate + 2-oxoglutarate => (1R,2S,5S,6S)-2-succinyl-5-enolpyruvyl-6-hydroxycyclohex-3-ene-1-carboxylate + CO2 (EC 2.2.1.9; 2.5.1.64-RXN)
   enzyme: 2-succinyl-5-enolpyruvyl-6-hydroxy-3-cyclohexene-1-carboxylate synthase, encoded by PAV_SC0000588.1_G330.1.MK
3. (1R,2S,5S,6S)-2-succinyl-5-enolpyruvyl-6-hydroxycyclohex-3-ene-1-carboxylate => (1R,6R)-6-hydroxy-2-succinylcyclohexa-2,4-diene-1-carboxylate + pyruvate (EC 4.2.99.20; RXN-9310)
   enzyme: (1R,6R)-2-succinyl-6-hydroxy-2,4-cyclohexadiene-1-carboxylate synthase, encoded by PAV_SC0000588.1_G330.1.MK
4. (1R,6R)-6-hydroxy-2-succinylcyclohexa-2,4-diene-1-carboxylate => 2-succinylbenzoate + H2O (EC 4.2.1.113; O-SUCCINYLBENZOATE-COA-SYN-RXN)
   enzyme: o-succinylbenzoate synthase, encoded by PAV_SC0000588.1_G330.1.MK
5. 2-succinylbenzoate + coenzyme A + ATP => 4-(2'-carboxyphenyl)-4-oxobutyryl-CoA + AMP + diphosphate (EC 6.2.1.26; O-SUCCINYLBENZOATE-COA-LIG-RXN)
   no enzyme is linked to this step in the database
6. H+ + 4-(2'-carboxyphenyl)-4-oxobutyryl-CoA => 1,4-dihydroxy-2-naphthoyl-CoA + H2O (EC 4.1.3.36; NAPHTHOATE-SYN-RXN)
   enzyme: 1,4-dihydroxy-2-naphthoyl-CoA synthase, encoded by PAV_SC0000354.1_G700.1.MK
7. 1,4-dihydroxy-2-naphthoyl-CoA + H2O => H+ + 1,4-dihydroxy-2-naphthoate + coenzyme A (EC 3.1.2.28; RXN-9311)
   enzyme: 1,4-dihydroxy-2-naphthoyl-CoA hydrolase, encoded by PAV_SC0000980.1_G120.1.MK, PAV_SC0000588.1_G330.1.MK

Genes (5): PAV_SC0000259.1_G180.1.MK, PAV_CO4046415.1_G010.1.BR, PHYLLO, PAV_SC0000354.1_G700.1.MK, PAV_SC0000980.1_G120.1.MK

Identifier: PWY-5837
Pathway class: 1,4-Dihydroxy-2-Naphthoate Biosynthesis
Part of: superpathway of phylloquinol biosynthesis
Linked pathways: 1,4-dihydroxy-2-naphthoate -> demethylmenaquinol-8 biosynthesis I
Evidence in the reference record: experimental

Summary (from the reference record of this pathway):
2-carboxy-1,4-naphthoquinol is a branch point metabolite leading to the biosynthesis of menaquinone (vitamin K2, in bacteria), phylloquinone (vitamin K1 in plants), and many plant pigments, including some two-ring naphthoquinones (such as lawsone and juglone) and the three-ring anthraquinones (such as alizarin and munjistin). These pigments are mostly found in Rubiaceae, where at least some of them are phytoalexins involved in plant defense. Many of these pigments were used as dyes since the early human history. The benzenoid ring (or A ring) of 1,4-dihydroxy-2-naphthoate is derived from chorismate, derived via the shikimate pathway. The quinone ring (or B ring) is formed by addition of 2-oxoglutarate.
